A KEGG organism pathway
Organism: Bradyrhizobium yuanmingense CB1024 (Prokaryotes > Bacteria > Alphaproteobacteria > Hyphomicrobiales)
Projected from a reference pathway through KEGG orthologs, so not all of it need apply to this organism.
Only part of this genome's gene assignments is listed here.

Reaction sequence 1 (genes listed for only part of it):
1) Glycine + Lipoylprotein => [Protein]-S8-aminomethyldihydrolipoyllysine + CO2. Reaction R03425.
2) [Protein]-S8-aminomethyldihydrolipoyllysine + Tetrahydrofolate <=> Dihydrolipoylprotein + 5,10-Methylenetetrahydrofolate + Ammonia (R04125, EC 2.1.2.10). Catalysed by glycine cleavage system T protein (aminomethyltransferase): gcvT (N2605_22485).
3) Dihydrolipoylprotein <=> Lipoylprotein. Dihydrolipoylprotein + NAD+ <=> Lipoylprotein + NADH + H+ (R03815, EC 1.8.1.4). Catalysed by dihydrolipoyl dehydrogenase: lpdA (N2605_18080), lpdA (N2605_35785).
4) From the substrate of step 2: Glycine + Tetrahydrofolate => Ammonia + 5,10-Methylenetetrahydrofolate. Glycine + Tetrahydrofolate + NAD+ <=> 5,10-Methylenetetrahydrofolate + Ammonia + CO2 + NADH + H+ (R01221, EC 1.4.1.27). Catalysed by dihydrolipoyl dehydrogenase: lpdA; glycine cleavage system T protein (aminomethyltransferase): gcvT.

Further reactions:
  Enzyme N6-(dihydrolipoyl)lysine <=> Enzyme N6-(lipoyl)lysine. Enzyme N6-(dihydrolipoyl)lysine + NAD+ <=> Enzyme N6-(lipoyl)lysine + NADH + H+ (R07618, EC 1.8.1.4). Catalysed by dihydrolipoyl dehydrogenase: lpdA.
  [Dihydrolipoyllysine-residue succinyltransferase] S-glutaryldihydrolipoyllysine => Enzyme N6-(dihydrolipoyl)lysine + Glutaryl-CoA. Glutaryl-CoA + Enzyme N6-(dihydrolipoyl)lysine <=> CoA + [Dihydrolipoyllysine-residue succinyltransferase] S-glutaryldihydrolipoyllysine (R02571, EC 2.3.1.61). Catalysed by 2-oxoglutarate dehydrogenase E2 component (dihydrolipoamide succinyltransferase): odhB (N2605_35770).
  [Dihydrolipoyllysine-residue succinyltransferase] S-succinyldihydrolipoyllysine => Succinyl-CoA + Enzyme N6-(dihydrolipoyl)lysine. Succinyl-CoA + Enzyme N6-(dihydrolipoyl)lysine <=> CoA + [Dihydrolipoyllysine-residue succinyltransferase] S-succinyldihydrolipoyllysine (R02570, EC 2.3.1.61). Catalysed by 2-oxoglutarate dehydrogenase E2 component (dihydrolipoamide succinyltransferase): odhB.

This pathway is Lipoic acid metabolism - Bradyrhizobium yuanmingense CB1024.
KEGG pathway byu00785
Class: Metabolism > Metabolism of cofactors and vitamins
